UMP biosynthesis via salvage pathway in Bacteroides stercorirosoris

Class: Pyrimidine metabolism. Proteins placed by automatic annotation (unreviewed entries).

Sub-pathway: UMP from uridine
Step 1 of 1: uridine/cytidine kinase (EC 2.7.1.48). Genes: SAMN05444350_11937 (A0A1M6HQV9)
  uridine + ATP = UMP + ADP + H(+) [RHEA:16825]
  cytidine + ATP = CMP + ADP + H(+) [RHEA:24674]
